Organism: Roseobacter litoralis Och 149, genome GCF_000154785.2 (Alphaproteobacteria); 10 of 14 orthologous groups of one pathway present.

- GlnS, Glutamyl-tRNA synthetase (COG0008; EC 6.1.1.17): RLO149_RS09485 (WP_013961865.1, 287 aa), RLO149_RS11830 (WP_013962329.1, 466 aa), RLO149_RS17315 (WP_013963393.1, 441 aa)
- HemB, Delta-aminolevulinic acid dehydratase (porphobilinogen synthase) (COG0113; EC 4.2.1.24): RLO149_RS08775 (WP_044025593.1, 332 aa)
- HemC, Porphobilinogen deaminase (COG0181; EC 2.5.1.61): RLO149_RS17005 (WP_013963330.1, 314 aa)
- HemD, Uroporphyrinogen-III synthase (COG1587; EC 4.2.1.75): RLO149_RS20045 (WP_245538090.1, 287 aa)
- HemE, Uroporphyrinogen-III decarboxylase (COG0407; EC 4.1.1.37): RLO149_RS17000 (WP_013963329.1, 344 aa)
- HemF, Coproporphyrinogen III oxidase, oxygen-dependent (COG0408; EC 1.3.3.3): RLO149_RS17015 (WP_013963332.1, 297 aa)
- HemN, Coproporphyrinogen III oxidase, SAM-dependent (COG0635; EC 1.3.98.3): RLO149_RS14670 (WP_013962885.1, 449 aa), RLO149_RS17090 (WP_013963347.1, 451 aa), RLO149_RS20245 (WP_013963948.1, 385 aa)
- HemJ, Protoporphyrinogen oxidase HemJ (COG1981; EC 1.3.99.-): RLO149_RS20210 (WP_013963941.1, 149 aa)
- HemH, Protoheme ferro-lyase (ferrochelatase) (COG0276; EC 4.99.1.1): RLO149_RS20380 (WP_044025770.1, 349 aa)
- CysG2, Siroheme synthase (precorrin-2 oxidase/ferrochelatase domain) (COG1648; EC 1.3.1.76): RLO149_RS07075 (WP_013961397.1, 475 aa), RLO149_RS19310 (WP_013963762.1, 465 aa)
Not found in this genome: HemA (COG0373), HemL (COG0001), FldA (COG0716), HemY (COG1232)

Pathway or system: Heme biosynthesis.
